Steroid degradation - Xanthomonas tesorieronis
KEGG pathway xts00984
Organism: Xanthomonas tesorieronis (Prokaryotes > Bacteria > other Gammaproteobacteria > Xanthomonas)
Derived from the reference map by orthology, which does not show that the pathway is active here.
Only part of this genome's gene assignments is listed here.
Class: Metabolism > Xenobiotics biodegradation and metabolism

Reactions
  3-[(3aS,4S,5R,7aS)-5-Hydroxy-7a-methyl-1-oxooctahydro-1H-inden-4-yl]-3-oxopropanoyl-CoA => Acetyl-CoA + (3aS,4S,5R,7aS)-5-Hydroxy-7a-methyl-1-oxooctahydro-1H-indene-4-carboxyl-CoA. 3-[(3aS,4S,5R,7aS)-5-Hydroxy-7a-methyl-1-oxooctahydro-1H-inden-4-yl]-3-oxopropanoyl-CoA + CoA <=> (3aS,4S,5R,7aS)-5-Hydroxy-7a-methyl-1-oxooctahydro-1H-indene-4-carboxyl-CoA + Acetyl-CoA (R13479, EC 2.3.1.16). Catalysed by acetyl-CoA acyltransferase: AB3X08_10565.
  9-Carboxy-6-methyl-3,7-dioxononanoyl-CoA => Acetyl-CoA + 7-Carboxy-4-methyl-5-oxoheptanoyl-CoA. 9-Carboxy-6-methyl-3,7-dioxononanoyl-CoA + CoA <=> 7-Carboxy-4-methyl-5-oxoheptanoyl-CoA + Acetyl-CoA (R13483, EC 2.3.1.16). Catalysed by acetyl-CoA acyltransferase: AB3X08_10565.
  3,24-Dioxocholest-4-en-26-oyl-CoA => Propanoyl-CoA + 3-Oxochol-4-en-24-oyl-CoA. 3,24-Dioxocholest-4-en-26-oyl-CoA + CoA <=> 3-Oxochol-4-en-24-oyl-CoA + Propanoyl-CoA (R13467, EC 2.3.1.16). Catalysed by acetyl-CoA acyltransferase: AB3X08_10565.
  3,22-Dioxochol-4-en-24-oyl-CoA => Acetyl-CoA + 3-Oxopregnene-20-carboxyl-CoA. 3,22-Dioxochol-4-en-24-oyl-CoA + CoA <=> 3-Oxopregnene-20-carboxyl-CoA + Acetyl-CoA (R13471, EC 2.3.1.16). Catalysed by acetyl-CoA acyltransferase: AB3X08_10565.
